Organism: Dichanthelium oligosanthes
Source: PlantRegMap
Method: promoter scan with the factor's binding motif, no further support

Genes with the motif in their promoter (183):
Do023239.1 Do002878.1 Do020487.1 Do000436.1 Do013336.1 Do002105.1 Do002640.1 Do020554.1 Do011440.1 Do019577.1 Do015917.1 Do000007.1 Do026805.1 Do017324.1 Do007682.1 Do017770.1 Do024419.1 Do012885.1 Do002161.1 Do012640.1 Do002483.1 Do010767.1 Do004363.1 Do024385.1 Do023042.1
Do030114.1 Do029062.1 Do010805.1 Do025272.1 Do019240.1 Do000444.1 Do024794.1 Do009106.1 Do013345.1 Do008035.1 Do027330.1 Do010473.1 Do023642.1 Do029432.1 Do009299.1 Do005855.1 Do004283.1 Do026302.1 Do027758.1 Do029622.1 Do001658.1 Do028458.1 Do023110.1 Do008093.1 Do006922.1
Do018146.1 Do019106.1 Do017048.1 Do016050.1 Do028178.1 Do017652.1 Do015578.1 Do029077.1 Do025389.1 Do003347.1 Do018844.1 Do017230.1 Do023394.1 Do028902.1 Do024609.1 Do023645.1 Do014328.1 Do020821.1 Do018226.1 Do017127.1 Do002142.1 Do020452.1 Do008231.1 Do009534.1 Do013875.1
Do010663.1 Do007911.1 Do001302.1 Do027839.1 Do005081.1 Do014280.1 Do016543.1 Do024205.1 Do014232.1 Do012290.1 Do029516.1 Do015278.1 Do003321.1 Do000709.1 Do009082.1 Do008383.1 Do010045.1 Do007259.1 Do020134.1 Do008635.1 Do008485.1 Do026965.1 Do027308.1 Do015580.1 Do022091.1
Do024982.1 Do009477.1 Do020530.1 Do011074.1 Do027517.1 Do000806.1 Do009791.1 Do013460.1 Do008633.1 Do020575.1 Do022988.1 Do024648.1 Do019350.1 Do004409.1 Do029518.1 Do014773.1 Do027806.1 Do026849.1 Do022108.1 Do023332.1 Do006449.1 Do016885.1 Do021067.1 Do024512.1 Do026263.1
Do015893.1 Do022155.1 Do015174.1 Do009349.1 Do028721.1 Do008094.1 Do025956.1 Do015897.1 Do004846.1 Do022406.1 Do002328.1 Do022852.1 Do000945.1 Do029595.1 Do028226.1 Do017223.1 Do005135.1 Do026717.1 Do014418.1 Do004849.1 Do002136.1 Do013880.1 Do003879.1 Do003278.1 Do008679.1
Do010053.1 Do023375.1 Do013280.1 Do010501.1 Do014467.1 Do011756.1 Do017516.1 Do002129.1 Do029260.1 Do007156.1 Do027548.1 Do010795.1 Do011867.1 Do020495.1 Do020324.1 Do018210.1 Do011938.1 Do016052.1 Do019840.1 Do010354.1 Do018963.1 Do025565.1 Do009561.1 Do011888.1 Do001378.1
Do000398.1 Do010639.1 Do011042.1 Do022324.1 Do008748.1 Do019464.1 Do016718.1 Do005968.1

Regulon: Do016046.1 targets
